Organism: Stackebrandtia endophytica. Proteins placed by automatic annotation (unreviewed entries).

Sub-pathway: sn-glycerol 3-phosphate from glycerol
Step 1 of 1: glycerol kinase (EC 2.7.1.30). Genes: glpK (FB566_1008, A0A543ASF0)
  glycerol + ATP = sn-glycerol 3-phosphate + ADP + H(+) [RHEA:21644]

Pathway: glycerol degradation via glycerol kinase pathway (polyol metabolism) in Stackebrandtia endophytica.
